Organism: Cucumis sativus
Source: MapMan bin assignment (MapMan store resource 536)

Subgroup 1 (1):
csav3_2g032030

Subgroup 2 (1):
csav3_1g004420

Subgroup 3 (2):
csav3_1g005930 csav3_3g015340

Subgroup 4 (1):
csav3_1g002800

Subgroup 5 (1):
csav3_7g027360

Subgroup 6 (1):
csav3_3g005160

MapMan bin: RNA processing > pre-RNA splicing > spliceosome assembly and disassembly > RNA helicase activities
Identifier: 16.1.5.1
Parent bin: RNA processing > pre-RNA splicing > spliceosome assembly and disassembly
Child terms with annotated genes: RNA processing > pre-RNA splicing > spliceosome assembly and disassembly > RNA helicase activities > RNA helicase (Sub2) (1); RNA processing > pre-RNA splicing > spliceosome assembly and disassembly > RNA helicase activities > RNA helicase (Prp5) (1); RNA processing > pre-RNA splicing > spliceosome assembly and disassembly > RNA helicase activities > RNA helicase (Brr2) (2); RNA processing > pre-RNA splicing > spliceosome assembly and disassembly > RNA helicase activities > RNA helicase (Prp2) (1); RNA processing > pre-RNA splicing > spliceosome assembly and disassembly > RNA helicase activities > RNA helicase (Prp16) (1); RNA processing > pre-RNA splicing > spliceosome assembly and disassembly > RNA helicase activities > RNA helicase (Prp22) (1)
